Organism: Populus trichocarpa
Source: PlantRegMap (part 1 of 2)
Method: promoter motif matches that lie in conserved elements or pass the FunTFBS conservation filter

Targets with a functional binding site (FunTFBS) (651):
Potri.T064100, Potri.005G150800, Potri.004G226900, Potri.017G006900, Potri.005G031600, Potri.012G008600, Potri.008G204300, Potri.018G081300, Potri.018G025600, Potri.014G131900, Potri.004G052200, Potri.014G076900, Potri.016G006400, Potri.007G147000, Potri.002G073900, Potri.002G230700, Potri.019G040200, Potri.018G144400, Potri.008G160100, Potri.014G010000, Potri.001G188600, Potri.019G020600, Potri.012G060300, Potri.018G084000, Potri.007G055800,
Potri.013G042700, Potri.010G212900, Potri.001G363800, Potri.013G032000, Potri.002G110600, Potri.012G127800, Potri.001G436200, Potri.009G092800, Potri.010G010600, Potri.003G157700, Potri.011G032400, Potri.002G156900, Potri.003G124700, Potri.001G151100, Potri.019G061600, Potri.012G009000, Potri.015G082700, Potri.001G250000, Potri.001G468000, Potri.005G195300, Potri.007G116800, Potri.004G129900, Potri.015G095700, Potri.001G377400, Potri.002G238400,
Potri.011G023700, Potri.009G122000, Potri.011G163400, Potri.003G159200, Potri.008G137200, Potri.003G068700, Potri.005G202300, Potri.012G081700, Potri.007G028400, Potri.019G058900, Potri.011G001700, Potri.001G053800, Potri.014G049700, Potri.002G007800, Potri.014G001500, Potri.008G154200, Potri.012G101200, Potri.008G197000, Potri.010G230700, Potri.017G025100, Potri.001G177600, Potri.003G048900, Potri.014G177000, Potri.008G046700, Potri.006G092100,
Potri.018G058900, Potri.002G004600, Potri.017G125000, Potri.016G111400, Potri.008G184500, Potri.003G107700, Potri.001G186500, Potri.002G030700, Potri.016G143700, Potri.006G144300, Potri.005G002500, Potri.006G026800, Potri.T123000, Potri.005G219500, Potri.001G454500, Potri.008G198500, Potri.015G083300, Potri.014G049800, Potri.004G175500, Potri.010G164000, Potri.002G169400, Potri.001G018400, Potri.015G075500, Potri.009G112800, Potri.015G069900,
Potri.018G003500, Potri.006G104700, Potri.018G006200, Potri.001G029600, Potri.001G148300, Potri.001G091700, Potri.002G078800, Potri.015G070200, Potri.013G006500, Potri.003G175700, Potri.014G040900, Potri.004G034800, Potri.009G115200, Potri.003G081700, Potri.002G008900, Potri.002G104300, Potri.001G312900, Potri.004G014800, Potri.014G150300, Potri.003G049000, Potri.012G081100, Potri.014G063100, Potri.001G031900, Potri.003G018900, Potri.006G227100,
Potri.005G032900, Potri.015G000300, Potri.008G003700, Potri.012G115800, Potri.013G014100, Potri.004G131000, Potri.002G136600, Potri.001G342900, Potri.009G131900, Potri.016G026200, Potri.001G064700, Potri.010G160000, Potri.T118500, Potri.007G035200, Potri.006G091500, Potri.006G227300, Potri.011G154100, Potri.017G025400, Potri.012G092900, Potri.006G023200, Potri.012G112500, Potri.011G063300, Potri.005G246300, Potri.005G145100, Potri.005G115400,
Potri.007G146400, Potri.001G209700, Potri.004G213300, Potri.001G096900, Potri.006G048200, Potri.017G042400, Potri.009G086300, Potri.007G021900, Potri.017G134100, Potri.014G196600, Potri.018G057500, Potri.010G117800, Potri.007G120500, Potri.017G135100, Potri.018G140900, Potri.002G063500, Potri.002G236600, Potri.008G209800, Potri.007G109000, Potri.001G344500, Potri.001G460400, Potri.018G058000, Potri.015G121800, Potri.009G041800, Potri.009G084700,
Potri.015G097800, Potri.001G210000, Potri.018G127500, Potri.004G085600, Potri.007G120700, Potri.006G252600, Potri.008G181800, Potri.007G124500, Potri.001G257800, Potri.011G090700, Potri.012G040900, Potri.013G065200, Potri.016G062900, Potri.003G205700, Potri.001G083000, Potri.006G213600, Potri.015G109300, Potri.005G084000, Potri.013G158300, Potri.008G172200, Potri.005G219600, Potri.001G415600, Potri.002G241600, Potri.008G043300, Potri.T115500,
Potri.014G084500, Potri.005G227700, Potri.014G158200, Potri.006G247300, Potri.004G123900, Potri.004G158700, Potri.008G121200, Potri.010G231200, Potri.001G346100, Potri.004G155000, Potri.001G075600, Potri.009G144900, Potri.018G134000, Potri.019G089400, Potri.001G378700, Potri.006G273100, Potri.018G112800, Potri.017G095900, Potri.015G067800, Potri.016G127900, Potri.001G127100, Potri.014G167000, Potri.003G119500, Potri.018G092800, Potri.018G002100,
Potri.018G040200, Potri.008G081400, Potri.016G143900, Potri.008G113600, Potri.018G018400, Potri.004G065700, Potri.002G033200, Potri.010G046800, Potri.T028700, Potri.001G047200, Potri.006G190600, Potri.005G036700, Potri.006G016700, Potri.001G164500, Potri.010G178500, Potri.018G008300, Potri.006G132500, Potri.010G181600, Potri.004G188800, Potri.001G308400, Potri.002G102700, Potri.003G193000, Potri.012G118700, Potri.010G219100, Potri.018G091500,
Potri.001G336800, Potri.007G008900, Potri.005G105600, Potri.001G373600, Potri.T157900, Potri.009G055000, Potri.001G177900, Potri.010G095000, Potri.008G127500, Potri.007G008500, Potri.003G046700, Potri.017G067400, Potri.001G124700, Potri.005G112600, Potri.015G017500, Potri.017G134900, Potri.001G117000, Potri.009G025300, Potri.001G440100, Potri.001G301700, Potri.015G129300, Potri.011G166400, Potri.013G096800, Potri.013G089000, Potri.017G150500,
Potri.008G208000, Potri.011G097500, Potri.001G444900, Potri.004G196300, Potri.014G051500, Potri.004G046400, Potri.015G071600, Potri.010G231100, Potri.005G058000, Potri.003G150400, Potri.008G126100, Potri.004G060900, Potri.011G050600, Potri.006G242200, Potri.008G000300, Potri.004G211600, Potri.004G096700, Potri.016G081300, Potri.003G195300, Potri.014G119400, Potri.001G203500, Potri.001G064200, Potri.001G280800, Potri.001G018500, Potri.014G103600,
Potri.003G074000, Potri.017G022500, Potri.009G167800, Potri.010G189100, Potri.010G076500, Potri.016G046200, Potri.006G211700, Potri.015G133800, Potri.019G087800, Potri.016G046100, Potri.008G219200, Potri.T004500, Potri.007G013100, Potri.003G164300, Potri.005G141200, Potri.001G058800, Potri.008G177100, Potri.008G192700, Potri.019G121100, Potri.013G130000, Potri.008G088000, Potri.006G025400, Potri.010G219200, Potri.004G160900, Potri.008G014200,
Potri.006G147600, Potri.003G148700, Potri.008G037500, Potri.004G196700, Potri.010G001800, Potri.002G086100, Potri.009G051500, Potri.013G118600, Potri.007G057600, Potri.001G316700, Potri.001G307400, Potri.005G253900, Potri.016G070400, Potri.006G094700, Potri.003G030100, Potri.003G076200, Potri.001G206000, Potri.005G094300, Potri.014G155300, Potri.008G128400, Potri.006G066100, Potri.018G135200, Potri.003G201700, Potri.T150000, Potri.001G016500,
Potri.018G135100, Potri.019G087300, Potri.007G093800, Potri.016G047400, Potri.013G002400, Potri.T165100, Potri.003G039600, Potri.018G138600, Potri.013G027600, Potri.006G048300, Potri.003G001400, Potri.015G009800, Potri.001G071500, Potri.011G043700, Potri.002G002100, Potri.009G079600, Potri.004G032800, Potri.014G035700, Potri.011G057800, Potri.008G002400, Potri.004G198200, Potri.002G231300, Potri.007G145100, Potri.006G034500, Potri.015G112300,
Potri.011G039100, Potri.016G036900, Potri.004G051000, Potri.015G134100, Potri.011G157800, Potri.T049700, Potri.015G045500, Potri.012G029900, Potri.005G211400, Potri.T145700, Potri.016G123900, Potri.006G148800, Potri.005G241200, Potri.004G147800, Potri.014G064800, Potri.009G005200, Potri.005G012400, Potri.005G060700, Potri.010G188500, Potri.004G105300, Potri.005G060900, Potri.004G159000, Potri.004G216200, Potri.011G069500, Potri.018G081400,
Potri.019G084100, Potri.017G011100, Potri.006G137300, Potri.009G152700, Potri.004G173900, Potri.002G235500, Potri.001G454600, Potri.013G066200, Potri.006G195400, Potri.017G019800, Potri.007G015900, Potri.006G136900, Potri.009G168900, Potri.016G103300, Potri.005G013100, Potri.001G196700, Potri.010G005500, Potri.004G084700, Potri.004G206600, Potri.013G098700, Potri.002G017800, Potri.004G217900, Potri.006G007800, Potri.006G189200, Potri.003G159800,
Potri.007G120600, Potri.008G114600, Potri.014G169500, Potri.012G047100, Potri.010G013300, Potri.002G145300, Potri.001G200000, Potri.010G122000, Potri.008G201100, Potri.016G069700, Potri.T168000, Potri.001G018900, Potri.006G168400, Potri.003G213600, Potri.003G085900, Potri.005G194200, Potri.011G090800, Potri.010G185700, Potri.007G027100, Potri.004G113100, Potri.001G045900, Potri.012G119500, Potri.005G260400, Potri.004G132400, Potri.002G171200,
Potri.018G002900, Potri.014G083700, Potri.001G463200, Potri.015G059000, Potri.003G200000, Potri.006G256400, Potri.018G062900, Potri.018G005100, Potri.002G039800, Potri.008G190000, Potri.004G055500, Potri.019G049400, Potri.T027000, Potri.007G047600, Potri.009G153600, Potri.004G163500, Potri.007G128000, Potri.002G184400, Potri.008G103600, Potri.007G052200, Potri.001G345100, Potri.003G137300, Potri.005G079700, Potri.010G180200, Potri.001G096500,
Potri.001G013200, Potri.001G317800, Potri.005G244200, Potri.004G058800, Potri.004G236300, Potri.016G009400, Potri.007G124600, Potri.014G086500, Potri.017G064700, Potri.017G056600, Potri.006G064500, Potri.018G046900, Potri.019G103700, Potri.019G052300, Potri.009G046900, Potri.016G094000, Potri.008G155900, Potri.006G136500, Potri.016G061500, Potri.008G172400, Potri.019G103400, Potri.005G060100, Potri.003G169000, Potri.010G215800, Potri.004G219500,
Potri.002G092900, Potri.007G102000, Potri.005G082900, Potri.001G126800, Potri.012G128100, Potri.001G209800, Potri.011G084300, Potri.009G116700, Potri.011G142300, Potri.004G139400, Potri.008G195700, Potri.015G009400, Potri.008G154300, Potri.004G050200, Potri.011G139800, Potri.018G109000, Potri.003G213500, Potri.012G131500, Potri.007G002800, Potri.008G024400, Potri.010G048900, Potri.001G448100, Potri.014G124800, Potri.014G066700, Potri.017G138300,
Potri.009G018400, Potri.014G181200, Potri.019G023300, Potri.005G080100, Potri.002G117500, Potri.011G066100, Potri.016G049200, Potri.001G300600, Potri.001G242200, Potri.009G073700, Potri.019G055500, Potri.001G069000, Potri.008G127800, Potri.004G073000, Potri.002G137000, Potri.014G084300, Potri.013G035900, Potri.011G116500, Potri.015G087700, Potri.013G120500, Potri.001G326500, Potri.005G014900, Potri.004G200300, Potri.007G105900, Potri.012G142200,
Potri.001G035100, Potri.011G001600, Potri.007G121700, Potri.006G131100, Potri.006G206000, Potri.004G208900, Potri.015G069800, Potri.001G370600, Potri.003G157100, Potri.016G093800, Potri.002G092600, Potri.019G132800, Potri.004G188700, Potri.007G145900, Potri.009G069800, Potri.004G031900, Potri.001G196600, Potri.018G085900, Potri.006G117700, Potri.010G153600, Potri.001G008900, Potri.T172600, Potri.016G073400, Potri.018G093700, Potri.013G002000,
Potri.001G275700, Potri.016G097100, Potri.010G079000, Potri.001G208600, Potri.018G047800, Potri.007G019700, Potri.018G104000, Potri.002G218400, Potri.001G021400, Potri.005G073200, Potri.003G028600, Potri.018G038500, Potri.019G068300, Potri.001G183300, Potri.002G195100, Potri.015G032500, Potri.009G013300, Potri.003G066100, Potri.T135400, Potri.002G113100, Potri.007G110200, Potri.018G118200, Potri.009G149700, Potri.016G029600, Potri.013G020200,
Potri.005G003000, Potri.012G038500, Potri.019G083000, Potri.001G155100, Potri.005G160500, Potri.006G008800, Potri.T012100, Potri.005G167600, Potri.001G316200, Potri.001G299400, Potri.015G128600, Potri.016G126200, Potri.T047900, Potri.001G059400, Potri.001G035700, Potri.011G030700, Potri.002G083600, Potri.015G097700, Potri.014G142400, Potri.001G360400, Potri.001G101000, Potri.015G027600, Potri.010G185800, Potri.001G000700, Potri.002G179600,
Potri.002G220900, Potri.001G274200, Potri.002G164900, Potri.015G117600, Potri.010G129300, Potri.007G027700, Potri.009G100500, Potri.002G115300, Potri.002G250700, Potri.009G033400, Potri.016G143600, Potri.010G157500, Potri.004G078900, Potri.001G043600, Potri.005G079500, Potri.014G007100, Potri.015G107300, Potri.009G118000, Potri.015G138900, Potri.014G006800, Potri.017G126800, Potri.008G002800, Potri.012G113700, Potri.014G120600, Potri.015G089000,
Potri.010G045400

Targets with a motif in a conserved element (1670):
Potri.001G001300, Potri.001G001800, Potri.001G002900, Potri.001G004200, Potri.001G004800, Potri.001G008300, Potri.001G009400, Potri.001G010100, Potri.001G022700, Potri.001G023400, Potri.001G026100, Potri.001G026200, Potri.001G027600, Potri.001G032700, Potri.001G039300, Potri.001G040500, Potri.001G049700, Potri.001G052500, Potri.001G056100, Potri.001G057400, Potri.001G058900, Potri.001G059700, Potri.001G060900, Potri.001G061200, Potri.001G063100,
Potri.001G069500, Potri.001G069900, Potri.001G072800, Potri.001G073400, Potri.001G074600, Potri.001G075200, Potri.001G079800, Potri.001G083100, Potri.001G083500, Potri.001G085800, Potri.001G089100, Potri.001G090800, Potri.001G091000, Potri.001G091200, Potri.001G092200, Potri.001G096200, Potri.001G096300, Potri.001G097200, Potri.001G104400, Potri.001G107200, Potri.001G109200, Potri.001G109400, Potri.001G110200, Potri.001G111600, Potri.001G112700,
Potri.001G115200, Potri.001G116200, Potri.001G118800, Potri.001G119500, Potri.001G120200, Potri.001G121600, Potri.001G121800, Potri.001G122100, Potri.001G122800, Potri.001G123400, Potri.001G125800, Potri.001G126000, Potri.001G126100, Potri.001G126300, Potri.001G126500, Potri.001G126600, Potri.001G126700, Potri.001G130600, Potri.001G132200, Potri.001G133000, Potri.001G133400, Potri.001G135300, Potri.001G136100, Potri.001G136800, Potri.001G137700,
Potri.001G139600, Potri.001G140300, Potri.001G142800, Potri.001G144700, Potri.001G146100, Potri.001G152400, Potri.001G152600, Potri.001G155000, Potri.001G159200, Potri.001G160900, Potri.001G161800, Potri.001G164000, Potri.001G164300, Potri.001G165900, Potri.001G166700, Potri.001G166800, Potri.001G166900, Potri.001G169100, Potri.001G169200, Potri.001G169900, Potri.001G170500, Potri.001G170800, Potri.001G174900, Potri.001G182400, Potri.001G184100,
Potri.001G187100, Potri.001G187900, Potri.001G188200, Potri.001G189500, Potri.001G190800, Potri.001G192000, Potri.001G194000, Potri.001G200100, Potri.001G202600, Potri.001G205300, Potri.001G205400, Potri.001G207700, Potri.001G209900, Potri.001G210500, Potri.001G212200, Potri.001G214700, Potri.001G229800, Potri.001G233100, Potri.001G233800, Potri.001G233900, Potri.001G239800, Potri.001G244400, Potri.001G247500, Potri.001G250400, Potri.001G255500,
Potri.001G255900, Potri.001G256300, Potri.001G261700, Potri.001G267300, Potri.001G275100, Potri.001G276200, Potri.001G278300, Potri.001G279200, Potri.001G281500, Potri.001G284300, Potri.001G285700, Potri.001G285800, Potri.001G287900, Potri.001G291100, Potri.001G291900, Potri.001G292100, Potri.001G300900, Potri.001G303100, Potri.001G303200, Potri.001G303300, Potri.001G303700, Potri.001G304000, Potri.001G304400, Potri.001G306000, Potri.001G311700,
Potri.001G316900, Potri.001G323600, Potri.001G330700, Potri.001G337600, Potri.001G338800, Potri.001G343200, Potri.001G343700, Potri.001G347200, Potri.001G353400, Potri.001G364500, Potri.001G366300, Potri.001G367700, Potri.001G367900, Potri.001G371600, Potri.001G374200, Potri.001G375800, Potri.001G377500, Potri.001G384000, Potri.001G384100, Potri.001G392400, Potri.001G396300, Potri.001G396400, Potri.001G399200, Potri.001G405600, Potri.001G407100,
Potri.001G409100, Potri.001G413100, Potri.001G414600, Potri.001G417800, Potri.001G430600, Potri.001G430900, Potri.001G435900, Potri.001G436300, Potri.001G440300, Potri.001G440900, Potri.001G442900, Potri.001G448600, Potri.001G450700, Potri.001G454100, Potri.001G455300, Potri.001G456800, Potri.001G460300, Potri.001G468300, Potri.001G468400, Potri.001G472500, Potri.001G473100, Potri.002G002800, Potri.002G009000, Potri.002G011600, Potri.002G015900,
Potri.002G018600, Potri.002G024700, Potri.002G028100, Potri.002G029100, Potri.002G029800, Potri.002G034700, Potri.002G036100, Potri.002G043600, Potri.002G044800, Potri.002G045000, Potri.002G048400, Potri.002G049900, Potri.002G053000, Potri.002G057000, Potri.002G064600, Potri.002G067800, Potri.002G069000, Potri.002G073600, Potri.002G074400, Potri.002G074900, Potri.002G077500, Potri.002G081300, Potri.002G090100, Potri.002G090200, Potri.002G102900,
Potri.002G109700, Potri.002G116000, Potri.002G122600, Potri.002G124100, Potri.002G124300, Potri.002G124400, Potri.002G128400, Potri.002G129400, Potri.002G129500, Potri.002G132200, Potri.002G133500, Potri.002G140200, Potri.002G142600, Potri.002G143300, Potri.002G143600, Potri.002G144900, Potri.002G147000, Potri.002G149000, Potri.002G150000, Potri.002G150800, Potri.002G151300, Potri.002G152700, Potri.002G162500, Potri.002G164500, Potri.002G167100,
Potri.002G169600, Potri.002G171400, Potri.002G173400, Potri.002G193300, Potri.002G194500, Potri.002G198100, Potri.002G200100, Potri.002G202600, Potri.002G202900, Potri.002G207300, Potri.002G208800, Potri.002G211300, Potri.002G221100, Potri.002G223400, Potri.002G228400, Potri.002G230500, Potri.002G233800, Potri.002G234600, Potri.002G238300, Potri.002G240200, Potri.002G241300, Potri.002G248500, Potri.002G249700, Potri.002G253600, Potri.002G254400,
Potri.002G258500, Potri.002G258600, Potri.003G005900, Potri.003G010300, Potri.003G019200, Potri.003G023400, Potri.003G024000, Potri.003G024100, Potri.003G024400, Potri.003G027200, Potri.003G027900, Potri.003G030600, Potri.003G036900, Potri.003G037000, Potri.003G040000, Potri.003G040100, Potri.003G041500, Potri.003G042300, Potri.003G043000, Potri.003G045400, Potri.003G046800, Potri.003G047200, Potri.003G049700, Potri.003G049800, Potri.003G050000,
Potri.003G051400, Potri.003G053300, Potri.003G055200, Potri.003G065000, Potri.003G074100, Potri.003G074300, Potri.003G076300, Potri.003G077400, Potri.003G078100, Potri.003G079800, Potri.003G080500, Potri.003G082000, Potri.003G082400, Potri.003G082600, Potri.003G082800, Potri.003G089000, Potri.003G089300, Potri.003G091300, Potri.003G093200, Potri.003G094600, Potri.003G095100, Potri.003G095200, Potri.003G095300, Potri.003G096300, Potri.003G096400,
Potri.003G098700, Potri.003G101500, Potri.003G110800, Potri.003G112400, Potri.003G112800, Potri.003G114100, Potri.003G115800, Potri.003G116600, Potri.003G116900, Potri.003G120500, Potri.003G125300, Potri.003G126000, Potri.003G130900, Potri.003G131600, Potri.003G137600, Potri.003G139600, Potri.003G141900, Potri.003G144400, Potri.003G147700, Potri.003G147900, Potri.003G148900, Potri.003G155200, Potri.003G155300, Potri.003G156500, Potri.003G157000,
Potri.003G161300, Potri.003G161900, Potri.003G170900, Potri.003G171500, Potri.003G172000, Potri.003G172700, Potri.003G174100, Potri.003G175900, Potri.003G185100, Potri.003G194500, Potri.003G203100, Potri.003G203300, Potri.003G205000, Potri.003G220100, Potri.003G222600, Potri.003G222700, Potri.004G004600, Potri.004G005400, Potri.004G009600, Potri.004G012800, Potri.004G013900, Potri.004G014700, Potri.004G017500, Potri.004G017600, Potri.004G018000,
Potri.004G021600, Potri.004G028100, Potri.004G034300, Potri.004G035400, Potri.004G035700, Potri.004G039600, Potri.004G045000, Potri.004G045700, Potri.004G046300, Potri.004G047900, Potri.004G049400, Potri.004G057100, Potri.004G057300, Potri.004G059800, Potri.004G062900, Potri.004G065000, Potri.004G071100, Potri.004G072000, Potri.004G073400, Potri.004G076600, Potri.004G079900, Potri.004G083800, Potri.004G084100, Potri.004G084600, Potri.004G086900,
Potri.004G094800, Potri.004G094900, Potri.004G095200, Potri.004G116900, Potri.004G119700, Potri.004G123000, Potri.004G123700, Potri.004G126500, Potri.004G126700, Potri.004G126800, Potri.004G129400, Potri.004G131500, Potri.004G132200, Potri.004G132300, Potri.004G136200, Potri.004G141400, Potri.004G141500, Potri.004G142600, Potri.004G145400, Potri.004G146400, Potri.004G149000, Potri.004G149400, Potri.004G152700, Potri.004G155400, Potri.004G156100,
Potri.004G157900, Potri.004G160200, Potri.004G160300, Potri.004G161100, Potri.004G164400, Potri.004G170900, Potri.004G174400, Potri.004G183900, Potri.004G189000, Potri.004G189500, Potri.004G190500, Potri.004G195000, Potri.004G199100, Potri.004G200800, Potri.004G201600, Potri.004G204300, Potri.004G206200, Potri.004G208700, Potri.004G222800, Potri.004G223900, Potri.004G224200, Potri.004G227800, Potri.004G228900, Potri.004G229600, Potri.004G234300,
Potri.004G235400, Potri.004G237000, Potri.005G000400, Potri.005G003400, Potri.005G006900, Potri.005G010300, Potri.005G013000, Potri.005G015100, Potri.005G015200, Potri.005G018800, Potri.005G019400, Potri.005G022600, Potri.005G024200, Potri.005G037600, Potri.005G044400, Potri.005G045200, Potri.005G050700, Potri.005G055200, Potri.005G056600, Potri.005G056900, Potri.005G057200, Potri.005G057500, Potri.005G058300, Potri.005G062500, Potri.005G063000,
Potri.005G063300, Potri.005G065400, Potri.005G066500, Potri.005G067900, Potri.005G073500, Potri.005G076900, Potri.005G077000, Potri.005G081600, Potri.005G083000, Potri.005G092200, Potri.005G093700, Potri.005G096800, Potri.005G102400, Potri.005G112800, Potri.005G113600, Potri.005G115300, Potri.005G119400, Potri.005G122500, Potri.005G129500, Potri.005G134800, Potri.005G137500, Potri.005G137700, Potri.005G138100, Potri.005G138900, Potri.005G143500,
Potri.005G145800, Potri.005G147100, Potri.005G147900, Potri.005G157300, Potri.005G158600, Potri.005G162800, Potri.005G164700, Potri.005G164800, Potri.005G167300, Potri.005G170800, Potri.005G171000, Potri.005G171200, Potri.005G172100, Potri.005G174000, Potri.005G176500, Potri.005G178300, Potri.005G181800, Potri.005G183100, Potri.005G191400, Potri.005G196900, Potri.005G198500, Potri.005G201000, Potri.005G202400, Potri.005G213000, Potri.005G218200

Regulon: Potri.019G081100 targets
